Organism: Neorhizobium alkalisoli. Proteins placed by automatic annotation (unreviewed entries).

Member: lipid IVA 3-deoxy-D-manno-octulosonic acid transferase (EC 2.4.99.12). Genes: FHW37_102953 (A0A561R3X9)
  lipid IVA (E. coli) + CMP-3-deoxy-beta-D-manno-octulosonate = alpha-Kdo-(2->6)-lipid IVA (E. coli) + CMP + H(+) [RHEA:28066]

Pathway: LPS core biosynthesis (bacterial outer membrane biogenesis) in Neorhizobium alkalisoli.
